Organism: Saitoella complicata NRRL Y-17804. Proteins placed by automatic annotation (unreviewed entries).

Sub-pathway: (R)-pantoate from 3-methyl-2-oxobutanoate
Step 1 of 2: 3-methyl-2-oxobutanoate hydroxymethyltransferase (EC 2.1.2.11). Genes: G7K_1098-t1 (A0A0E9NBX3), G7K_6574-t1 (A0A0E9NRL3)
  (6R)-5,10-methylene-5,6,7,8-tetrahydrofolate + 3-methyl-2-oxobutanoate + H2O = 2-dehydropantoate + (6S)-5,6,7,8-tetrahydrofolate [RHEA:11824]

Sub-pathway: (R)-pantothenate from (R)-pantoate and beta-alanine
Step 1 of 1: pantoate--beta-alanine ligase (AMP-forming) (EC 6.3.2.1). Genes: G7K_3644-t1 (A0A0E9NJB6)
  (R)-pantoate + beta-alanine + ATP = (R)-pantothenate + AMP + diphosphate + H(+) [RHEA:10912]

Pathway: (R)-pantothenate biosynthesis (cofactor biosynthesis) in Saitoella complicata NRRL Y-17804.
